# RNA biosynthesis > transcriptional regulation > Homeobox  transcription factor superfamily > transcription factor (BEL)

Organism: Micromonas commoda
Source: MapMan bin assignment (PLAZA 5.0)

Genes assigned to this bin (1):
- MCO10G100

Identifier: 15.5.3.5
Parent bin: RNA biosynthesis > transcriptional regulation > Homeobox  transcription factor superfamily
